RNA biosynthesis > RNA polymerase II-dependent transcription > RNA polymerase-II assembly and nuclear import > nuclear import factor (GPN1/QQT2)
Calamus simplicifolius, MapMan bin assignment (PLAZA 5.0)

Identifier: 15.3.1.3
Parent bin: RNA biosynthesis > RNA polymerase II-dependent transcription > RNA polymerase-II assembly and nuclear import

Genes assigned to this bin (2):
- CALSI_Maker00011587
- CALSI_Maker00038291
